NAD(+) biosynthesis in Pyrolobus fumarii 1A

Class: Cofactor biosynthesis. Proteins placed by automatic annotation (unreviewed entries).

Sub-pathway: NAD(+) from deamido-NAD(+) (ammonia route)
Step 1 of 1: NAD(+) synthase (EC 6.3.1.5). Genes: nadE (Pyrfu_1446, G0EH80)
  deamido-NAD(+) + NH4(+) + ATP = AMP + diphosphate + NAD(+) + H(+) [RHEA:21188]

Sub-pathway: NAD(+) from nicotinamide D-ribonucleotide
Step 1 of 1: nicotinamide-nucleotide adenylyltransferase (EC 2.7.7.1). Genes: Pyrfu_0208 (G0EEW6), Pyrfu_1534 (G0EHN8)
  beta-nicotinamide D-ribonucleotide + ATP + H(+) = diphosphate + NAD(+) [RHEA:21360]

Sub-pathway: iminoaspartate from L-aspartate (dehydrogenase route)
Step 1 of 1: aspartate dehydrogenase (EC 1.4.1.21). Genes: nadX (Pyrfu_0280, G0EFA9)
  L-aspartate + NAD(+) + H2O = oxaloacetate + NH4(+) + NADH + H(+) [RHEA:11788]
  L-aspartate + NADP(+) + H2O = oxaloacetate + NH4(+) + NADPH + H(+) [RHEA:11784]

Sub-pathway: nicotinate D-ribonucleotide from nicotinate
Step 1 of 1: nicotinate phosphoribosyltransferase (EC 6.3.4.21). Genes: Pyrfu_1786 (G0ECS0)
  5-phospho-alpha-D-ribose 1-diphosphate + nicotinate + ATP + H2O = nicotinate beta-D-ribonucleotide + ADP + phosphate + diphosphate [RHEA:36163]

Sub-pathway: nicotinate D-ribonucleotide from quinolinate
Step 1 of 1: nicotinate-nucleotide diphosphorylase (carboxylating) (EC 2.4.2.19). Genes: Pyrfu_0383 (G0EFT4), Pyrfu_1288 (G0EGC2)
  nicotinate beta-D-ribonucleotide + CO2 + diphosphate = quinolinate + 5-phospho-alpha-D-ribose 1-diphosphate + 2 H(+) [RHEA:12733]

Not placed at a step:
Other members. Genes: Pyrfu_1904 (G0ED79)
